A KEGG organism pathway
Organism: Rickettsia japonica (Prokaryotes > Bacteria > Alphaproteobacteria > Rickettsia)
Derived from the reference map by orthology, which does not show that the pathway is active here.

Reactions:
* N-Acetyl-alpha-D-glucosamine 1-phosphate => UDP-N-acetyl-alpha-D-glucosamine. UTP + N-Acetyl-alpha-D-glucosamine 1-phosphate <=> Diphosphate + UDP-N-acetyl-alpha-D-glucosamine (R00416, EC 2.7.7.23). Catalysed by UDP-N-acetylglucosamine pyrophosphorylase: glmU (RJP_0549).
* UDP-N-acetyl-alpha-D-glucosamine => UDP-N-acetyl-3-(1-carboxyvinyl)-D-glucosamine. Phosphoenolpyruvate + UDP-N-acetyl-alpha-D-glucosamine <=> UDP-N-acetyl-3-(1-carboxyvinyl)-D-glucosamine + Orthophosphate (R00660, EC 2.5.1.7). Catalysed by UDP-N-acetylglucosamine 1-carboxyvinyltransferase: murA (RJP_0658).
* UDP-N-acetyl-3-(1-carboxyvinyl)-D-glucosamine => UDP-N-acetylmuramate. UDP-N-acetylmuramate + NAD+ <=> UDP-N-acetyl-3-(1-carboxyvinyl)-D-glucosamine + NADH + H+ (R03191, EC 1.3.1.98). Catalysed by UDP-N-acetylmuramate dehydrogenase: murB (RJP_0263).
* UDP-N-acetyl-3-(1-carboxyvinyl)-D-glucosamine => UDP-N-acetylmuramate. UDP-N-acetylmuramate + NADP+ <=> UDP-N-acetyl-3-(1-carboxyvinyl)-D-glucosamine + NADPH + H+ (R03192, EC 1.3.1.98). Catalysed by UDP-N-acetylmuramate dehydrogenase: murB.
* UDP-glucose => UDP-glucuronate. UDP-glucose + H2O + 2 NAD+ <=> UDP-glucuronate + 2 NADH + 2 H+ (R00286, EC 1.1.1.22). Catalysed by UDPglucose 6-dehydrogenase: udg (RJP_0892).
* D-Mannose 6-phosphate <=> D-Mannose 1-phosphate (R01818, EC 5.4.2.8). Catalysed by phosphomannomutase: exoC (RJP_0501).
* UDP-glucose <=> UDP-alpha-D-galactose (R00291, EC 5.1.3.2). Catalysed by UDP-glucose 4-epimerase: capD (RJP_0357).

Name of this pathway: Amino sugar and nucleotide sugar metabolism - Rickettsia japonica
KEGG pathway rja00520
Class: Metabolism > Glycan biosynthesis and metabolism
